Biotin biosynthesis in Ketogulonicigenium vulgare Y25

Genome GCF_000164885.1 (Alphaproteobacteria); 5 of 8 orthologous groups present.

- UbiE, Ubiquinone/menaquinone biosynthesis C-methylase UbiE/MenG (COG2226): EIO_RS04520 (WP_013383723.1, 217 aa), EIO_RS04535 (WP_013383726.1, 250 aa), EIO_RS11795 (WP_013385128.1, 250 aa), EIO_RS12350 (WP_013385232.1, 275 aa), EIO_RS13455 (WP_013385449.1, 274 aa)
- CypX, Cytochrome P450 (COG2124; EC 1.14.14.46): EIO_RS08060 (WP_013384423.1, 464 aa)
  a C2-C8-saturated long-chain fatty acyl-[ACP] + 2 reduced [flavodoxin] + 3 O2 = 6-carboxyhexanoyl-[ACP] + a fatty aldehyde + 2 oxidized [flavodoxin] + 3 H2O + 3 H(+)
- BioF, 7-keto-8-aminopelargonate synthetase (COG0156; EC 2.3.1.47): EIO_RS05835 (WP_013383993.1, 407 aa)
  6-carboxyhexanoyl-[ACP] + L-alanine + H(+) = (8S)-8-amino-7-oxononanoate + holo-[ACP] + CO2
- BioA, Adenosylmethionine-8-amino-7-oxononanoate aminotransferase (COG0161; EC 2.6.1.62): EIO_RS04340 (WP_013383684.1, 455 aa), EIO_RS07120 (WP_013384237.1, 456 aa)
  (8S)-8-amino-7-oxononanoate + S-adenosyl-L-methionine = S-adenosyl-4-methylsulfanyl-2-oxobutanoate + (7R,8S)-7,8-diammoniononanoate
- BirA2, Biotin-protein ligase (COG0340; EC 6.3.4.15): EIO_RS11200 (WP_013385012.1, 253 aa)
  biotin + L-lysyl-[protein] + ATP = N(6)-biotinyl-L-lysyl-[protein] + AMP + diphosphate + H(+)
Not found in this genome: BioW (COG1424), BioD (COG0132), BioB (COG0502)
